A KEGG organism pathway
Organism: Methanocaldococcus fervens (Prokaryotes > Archaea > Methanobacteriota > Methanocaldococcus)
Derived from the reference map by orthology, which does not show that the pathway is active here.

Reactions:
- L-Tyrosine => L-Tyrosyl-tRNA(Tyr). ATP + L-Tyrosine + tRNA(Tyr) <=> AMP + Diphosphate + L-Tyrosyl-tRNA(Tyr) (R02918, EC 6.1.1.1). Catalysed by tyrosyl-tRNA synthetase: Mefer_0880.
- L-Alanine => L-Alanyl-tRNA. ATP + L-Alanine + tRNA(Ala) <=> AMP + Diphosphate + L-Alanyl-tRNA (R03038, EC 6.1.1.7). Catalysed by alanyl-tRNA synthetase: Mefer_0805.
- L-Arginine => L-Arginyl-tRNA(Arg). ATP + L-Arginine + tRNA(Arg) <=> AMP + Diphosphate + L-Arginyl-tRNA(Arg) (R03646, EC 6.1.1.19). Catalysed by arginyl-tRNA synthetase: Mefer_0442.
- L-Aspartate => L-Aspartyl-tRNA(Asn). ATP + L-Aspartate + tRNA(Asn) <=> AMP + Diphosphate + L-Aspartyl-tRNA(Asn) (R03647, EC 6.1.1.23). Catalysed by nondiscriminating aspartyl-tRNA synthetase: Mefer_1488.
- L-Asparaginyl-tRNA(Asn) => L-Aspartyl-tRNA(Asn). L-Asparaginyl-tRNA(Asn) + L-Glutamate + Orthophosphate + ADP <=> L-Aspartyl-tRNA(Asn) + L-Glutamine + ATP + H2O (R04212, EC 6.3.5.6). Catalysed by aspartyl-tRNA(Asn)/glutamyl-tRNA(Gln) amidotransferase subunit A: Mefer_1389; aspartyl-tRNA(Asn)/glutamyl-tRNA(Gln) amidotransferase subunit B: Mefer_0196; aspartyl-tRNA(Asn)/glutamyl-tRNA(Gln) amidotransferase subunit C: Mefer_0436.
- Glutaminyl-tRNA => L-Glutamyl-tRNA(Gln). Glutaminyl-tRNA + L-Glutamate + Orthophosphate + ADP <=> L-Glutamyl-tRNA(Gln) + L-Glutamine + ATP + H2O (R03905, EC 6.3.5.7). Catalysed by aspartyl-tRNA(Asn)/glutamyl-tRNA(Gln) amidotransferase subunit A: Mefer_1389; aspartyl-tRNA(Asn)/glutamyl-tRNA(Gln) amidotransferase subunit B: Mefer_0196; aspartyl-tRNA(Asn)/glutamyl-tRNA(Gln) amidotransferase subunit C: Mefer_0436; glutamyl-tRNA(Gln) amidotransferase subunit E: Mefer_1252; glutamyl-tRNA(Gln) amidotransferase subunit D: Mefer_1251.
- Glycine => Glycyl-tRNA(Gly). ATP + Glycine + tRNA(Gly) <=> AMP + Diphosphate + Glycyl-tRNA(Gly) (R03654, EC 6.1.1.14). Catalysed by glycyl-tRNA synthetase: Mefer_0453.
- L-Histidine => L-Histidyl-tRNA(His). ATP + L-Histidine + tRNA(His) <=> AMP + Diphosphate + L-Histidyl-tRNA(His) (R03655, EC 6.1.1.21). Catalysed by histidyl-tRNA synthetase: Mefer_1228.
- L-Isoleucine => L-Isoleucyl-tRNA(Ile). ATP + L-Isoleucine + tRNA(Ile) <=> AMP + Diphosphate + L-Isoleucyl-tRNA(Ile) (R03656, EC 6.1.1.5). Catalysed by isoleucyl-tRNA synthetase: Mefer_0836.
- L-Leucine => L-Leucyl-tRNA. ATP + L-Leucine + tRNA(Leu) <=> AMP + Diphosphate + L-Leucyl-tRNA (R03657, EC 6.1.1.4). Catalysed by leucyl-tRNA synthetase: Mefer_1429.
- L-Lysine => L-Lysyl-tRNA. ATP + L-Lysine + tRNA(Lys) <=> AMP + Diphosphate + L-Lysyl-tRNA (R03658, EC 6.1.1.6). Catalysed by lysyl-tRNA synthetase, class I: Mefer_0785.
- L-Methionine => L-Methionyl-tRNA. ATP + L-Methionine + tRNA(Met) <=> AMP + Diphosphate + L-Methionyl-tRNA (R03659, EC 6.1.1.10). Catalysed by methionyl-tRNA synthetase: Mefer_0039.
- L-Phenylalanine => L-Phenylalanyl-tRNA(Phe). ATP + L-Phenylalanine + tRNA(Phe) <=> AMP + Diphosphate + L-Phenylalanyl-tRNA(Phe) (R03660, EC 6.1.1.20). Catalysed by phenylalanyl-tRNA synthetase alpha chain: Mefer_0725; phenylalanyl-tRNA synthetase beta chain: Mefer_1353.
- L-Proline => L-Prolyl-tRNA(Pro). ATP + L-Proline + tRNA(Pro) <=> AMP + Diphosphate + L-Prolyl-tRNA(Pro) (R03661, EC 6.1.1.15). Catalysed by prolyl-tRNA synthetase: Mefer_0381.
- L-Serine => L-Seryl-tRNA(Ser). ATP + L-Serine + tRNA(Ser) <=> AMP + Diphosphate + L-Seryl-tRNA(Ser) (R03662, EC 6.1.1.11). Catalysed by seryl-tRNA synthetase: Mefer_0505.
- L-Threonine => L-Threonyl-tRNA(Thr). ATP + L-Threonine + tRNA(Thr) <=> AMP + Diphosphate + L-Threonyl-tRNA(Thr) (R03663, EC 6.1.1.3). Catalysed by threonyl-tRNA synthetase: Mefer_0144.
- L-Tryptophan => L-Tryptophanyl-tRNA(Trp). ATP + L-Tryptophan + tRNA(Trp) <=> AMP + Diphosphate + L-Tryptophanyl-tRNA(Trp) (R03664, EC 6.1.1.2). Catalysed by tryptophanyl-tRNA synthetase: Mefer_0272.
- L-Valine => L-Valyl-tRNA(Val). ATP + L-Valine + tRNA(Val) <=> AMP + Diphosphate + L-Valyl-tRNA(Val) (R03665, EC 6.1.1.9). Catalysed by valyl-tRNA synthetase: Mefer_0911.
- L-Aspartate => L-Aspartyl-tRNA(Asp). tRNA(Asp) + L-Aspartate + ATP <=> L-Aspartyl-tRNA(Asp) + Diphosphate + AMP (R05577, EC 6.1.1.23). Catalysed by nondiscriminating aspartyl-tRNA synthetase: Mefer_1488.
- L-Glutamate => L-Glutamyl-tRNA(Glu). tRNA(Glu) + L-Glutamate + ATP <=> L-Glutamyl-tRNA(Glu) + Diphosphate + AMP (R05578, EC 6.1.1.17). Catalysed by glutamyl-tRNA synthetase: Mefer_0007.
- L-Serine => L-Seryl-tRNA(Sec). ATP + L-Serine + tRNA(Sec) <=> AMP + Diphosphate + L-Seryl-tRNA(Sec) (R08218, EC 6.1.1.11). Catalysed by seryl-tRNA synthetase: Mefer_0505.
- L-Seryl-tRNA(Sec) => L-Selenocysteinyl-tRNA(Sec). L-Seryl-tRNA(Sec) + Selenophosphoric acid <=> L-Selenocysteinyl-tRNA(Sec) + Orthophosphate (R08219, EC 2.9.1.1). Catalysed by L-seryl-tRNA(Ser) seleniumtransferase: Mefer_0198.
- L-Seryl-tRNA(Sec) => O-Phosphoseryl-tRNA(Sec). L-Seryl-tRNA(Sec) + ATP <=> O-Phosphoseryl-tRNA(Sec) + ADP (R08223, EC 2.7.1.164). Catalysed by O-phosphoseryl-tRNA(Sec) kinase: Mefer_1539.
- O-Phosphoseryl-tRNA(Sec) => L-Selenocysteinyl-tRNA(Sec). O-Phosphoseryl-tRNA(Sec) + Selenophosphoric acid + H2O <=> L-Selenocysteinyl-tRNA(Sec) + 2 Orthophosphate (R08224, EC 2.9.1.2). Catalysed by O-phospho-L-seryl-tRNASec:L-selenocysteinyl-tRNA synthase: Mefer_0221.
- O-Phospho-L-serine => O-Phosphoseryl-tRNA(Cys). O-Phospho-L-serine + tRNA(Cys) + ATP <=> O-Phosphoseryl-tRNA(Cys) + Diphosphate + AMP (R08576, EC 6.1.1.27). Catalysed by O-phosphoseryl-tRNA synthetase: Mefer_0735.
- O-Phosphoseryl-tRNA(Cys) => L-Cysteinyl-tRNA(Cys). O-Phosphoseryl-tRNA(Cys) + Hydrogen sulfide <=> L-Cysteinyl-tRNA(Cys) + Orthophosphate (R08577, EC 2.5.1.73). Catalysed by Sep-tRNA:Cys-tRNA synthetase: Mefer_0975.

Other genes on the map:
- Mefer_R0002: tRNA-Ala [K14218]
- Mefer_R0009: tRNA-Ala [K14218]
- Mefer_R0032: tRNA-Ala [K14218]
- Mefer_R0014: tRNA-Arg [K14219]
- Mefer_R0018: tRNA-Arg [K14219]
- Mefer_R0026: tRNA-Arg [K14219]
- Mefer_R0038: tRNA-Asn [K14220]
- Mefer_R0024: tRNA-Asp [K14221]
- Mefer_R0013: tRNA-Cys [K14222]
- Mefer_R0028: tRNA-Gln [K14223]
- Mefer_R0025: tRNA-Glu [K14224]
- Mefer_R0036: tRNA-Glu [K14224]
- Mefer_R0004: tRNA-Gly [K14225]
- Mefer_R0005: tRNA-Gly [K14225]
- Mefer_R0034: tRNA-His [K14226]
- Mefer_R0016: tRNA-Ile [K14227]
- Mefer_R0006: tRNA-Leu [K14228]
- Mefer_R0010: tRNA-Leu [K14228]
- Mefer_R0035: tRNA-Leu [K14228]
- Mefer_R0022: tRNA-Lys [K14229]
- Mefer_R0007: tRNA-Met [K14230]
- Mefer_R0037: tRNA-Met [K14230]
- Mefer_R0041: tRNA-Met [K14230]
- Mefer_R0039: tRNA-Phe [K14231]
- Mefer_R0011: tRNA-Pro [K14232]
- Mefer_R0020: tRNA-Pro [K14232]
- Mefer_R0012: tRNA-Ser [K14233]
- Mefer_R0042: tRNA-Ser [K14233]
- Mefer_R0045: tRNA-Ser [K14233]
- Mefer_R0019: tRNA-Thr [K14234]
- Mefer_R0027: tRNA-Thr [K14234]
- Mefer_R0008: tRNA-Trp [K14235]
- Mefer_R0021: tRNA-Tyr [K14236]
- Mefer_R0017: tRNA-Val [K14237]
- Mefer_R0040: tRNA-Val [K14237]
- Mefer_R0043: tRNA-Val [K14237]
- Mefer_R0015: tRNA-Sec [K14238]

The pathway described above: Aminoacyl-tRNA biosynthesis - Methanocaldococcus fervens
KEGG pathway mfe00970
Class: Genetic Information Processing > Translation
